1-deoxy-D-xylulose 5-phosphate biosynthesis in Ureibacillus terrenus

Class: Metabolic intermediate biosynthesis. Proteins placed by automatic annotation (unreviewed entries).

Sub-pathway: 1-deoxy-D-xylulose 5-phosphate from D-glyceraldehyde 3-phosphate and pyruvate
Step 1 of 1: 1-deoxy-D-xylulose-5-phosphate synthase (EC 2.2.1.7). Genes: dxs (FKZ59_00595, A0A540V658)
  D-glyceraldehyde 3-phosphate + pyruvate + H(+) = 1-deoxy-D-xylulose 5-phosphate + CO2 [RHEA:12605]
